Organism: Juglans regia

Inferred computationally, by protein orthology, from the curated rice pathway; names of forms and residue numbers follow that pathway's proteins.

Steps, following the curated links (steps without a link are placed after those that make their inputs):

1. dihydroneopterin aldolase
Inputs: dihydroneopterin
Outputs: glycolaldehyde + 6-hydroxymethyl-dihydropterin
Takes place in: cytosol
Catalyst: LOC109010211, dihydroneopterin aldolase activity (EC 4.1.2.25)
Where:
  dihydroneopterin = 7,8-dihydroneopterin
Next: step 2

2. 2-amino-4-hydroxy-6-hydroxymethyldihydropteridine pyrophosphokinase
Inputs: 6-hydroxymethyl-dihydropterin + ATP
Outputs: 2-amino-4-hydroxy-6-hydroxymethyl-7,8-dihydropteridine diphosphate + AMP
Takes place in: cytosol
Catalyst: LOC108989395, 2-amino-4-hydroxy-6-hydroxymethyldihydropteridine diphosphokinase activity (EC 2.7.6.3)
Where:
  2-amino-4-hydroxy-6-hydroxymethyl-7,8-dihydropteridine diphosphate = (2-amino-4-hydroxy-7,8-dihydropteridin-6-yl)methyl trihydrogen diphosphate
Next: step 3

3. Dihydropteroate synthase
Inputs: ABENZ + 2-amino-4-hydroxy-6-hydroxymethyl-7,8-dihydropteridine diphosphate
Outputs: 7,8-dihydropteroate + PPi
Takes place in: cytosol
Catalyst: dihydropteroate synthase, dihydropteroate synthase activity (EC 2.5.1.15)
Where:
  ABENZ = 4-aminobenzoic acid
  7,8-dihydropteroate = 7,8-dihydropteroic acid
  dihydropteroate synthase = any of LOC108989395, Homologues of vacuolar protein-sorting protein bro1 (LOC_OS10G35250.1)
  Homologues of vacuolar protein-sorting protein bro1 (LOC_OS10G35250.1) = any of LOC109012513, LOC109007972

4. dihydrofolate reductase
Inputs: DHF + NADPH + H+
Outputs: NADP+ + THF
Takes place in: cytosol
Catalyst: Homologues of bifunctional dihydrofolate reductase-thymidylate synthase (LOC_OS12G26060.1), dihydrofolate reductase activity (EC 1.5.1.3)
Where:
  DHF = dihydrofolate(2-)
  THF = (6S)-5,6,7,8-tetrahydrofolate(2-)
  Homologues of bifunctional dihydrofolate reductase-thymidylate synthase (LOC_OS12G26060.1) = any of Jr11_20970, Jr11_20980
Leads on, in another pathway, to: folylpolyglutamate synthetase; tetrahydrofolate synthase; Glycine hydroxymethyltransferase; Glycine hydroxymethyltransferase II

5. phosphoribosylglycinamide formyltransferase
Inputs: 10-formyl-THF + PRGA
Outputs: N-Formyl-GAR + THF
Takes place in: cytosol
Catalyst: Homologues of formyl transferase (LOC_OS05G18790.1), phosphoribosylglycinamide formyltransferase activity (EC 2.1.2.2)
Where:
  10-formyl-THF = 10-formyltetrahydrofolate(2-)
  PRGA = N(1)-(5-phospho-beta-D-ribosyl)glycinamide(1-)
  N-Formyl-GAR = N(2)-formyl-N(1)-(5-phospho-beta-D-ribosyl)glycinamide(2-)
  Homologues of formyl transferase (LOC_OS05G18790.1) = any of Jr03_12260, Jr03_12270

Genes (8): Jr03_12260, Jr03_12270, Jr11_20970, Jr11_20980, LOC108989395, LOC109007972, LOC109010211, LOC109012513

Pathway: Tetrahydrofolate biosynthesis I
Plant Reactome R-JRE-1119265; GO: tetrahydrofolate biosynthetic process (GO:0046654)

Part of: Cofactor biosyntheses